Pathway: Glyoxylate and dicarboxylate metabolism - Trichophyton benhamiae
KEGG pathway abe00630
Organism: Trichophyton benhamiae (Eukaryotes > Fungi > Ascomycetes > Eurotiomycetes)
The steps and any description are KEGG's general ones. This genome's genes are matched to them by orthology.
Class: Metabolism > Carbohydrate metabolism

Glyoxylate cycle (module M00012, complete in this genome):
1. Acetyl-CoA + Oxaloacetate <=> Citrate. Citrate + CoA <=> Acetyl-CoA + H2O + Oxaloacetate (R00351, EC 2.3.3.1, 2.3.3.5). Catalysed by citrate synthase: ARB_07076, ARB_07628.
2. Citrate <=> cis-Aconitate. Citrate <=> cis-Aconitate + H2O (R01325, EC 4.2.1.3). Catalysed by aconitate hydratase: ARB_07441.
3. cis-Aconitate <=> Isocitrate. Isocitrate <=> cis-Aconitate + H2O (R01900, EC 4.2.1.3). Catalysed by aconitate hydratase: ARB_07441.
4. Isocitrate => Glyoxylate. Isocitrate <=> Succinate + Glyoxylate (R00479, EC 4.1.3.1). Catalysed by isocitrate/methylisocitrate lyase: ARB_07814, ARB_07627.
5. Acetyl-CoA + Glyoxylate <=> (S)-Malate. (S)-Malate + CoA <=> Acetyl-CoA + H2O + Glyoxylate (R00472, EC 2.3.3.9). Catalysed by malate synthase: ARB_07638.
6. (S)-Malate <=> Oxaloacetate. (S)-Malate + NAD+ <=> Oxaloacetate + NADH + H+ (R00342, EC 1.1.1.37). Catalysed by malate dehydrogenase: ARB_04281, ARB_00653.

Photorespiration (module M00532, partly present):
1. D-Ribulose 1,5-bisphosphate => 2-Phosphoglycolate + 3-Phospho-D-glycerate. Reaction R03140. No gene is listed for this step.
2. 2-Phosphoglycolate => Glycolate. 2-Phosphoglycolate + H2O <=> Glycolate + Orthophosphate (R01334, EC 3.1.3.18). Catalysed by phosphoglycolate phosphatase: ARB_05816.
3. Glycolate + Oxygen <=> Glyoxylate + Hydrogen peroxide. Reaction R00475. No gene is listed for this step.
4. Hydrogen peroxide => Oxygen. 2 Hydrogen peroxide <=> Oxygen + 2 H2O (R00009, EC 1.11.1.6). Catalysed by catalase: ARB_06515, ARB_07609, ARB_04896, ARB_04645.
5. From the product of step 3: Glyoxylate + L-Glutamate => 2-Oxoglutarate + Glycine. Glycine + 2-Oxoglutarate <=> Glyoxylate + L-Glutamate (R00372, EC 2.6.1.44). Catalysed by alanine-glyoxylate transaminase / serine-glyoxylate transaminase / serine-pyruvate transaminase: ARB_08028.
  Alternative to step 5: Glyoxylate => Glycine. L-Alanine + Glyoxylate <=> Pyruvate + Glycine (R00369, EC 2.6.1.44). Catalysed by alanine-glyoxylate transaminase / serine-glyoxylate transaminase / serine-pyruvate transaminase: ARB_08028.
6. Glycine => L-Serine. 5,10-Methylenetetrahydrofolate + Glycine + H2O <=> Tetrahydrofolate + L-Serine (R00945, EC 2.1.2.1). Catalysed by glycine hydroxymethyltransferase: ARB_01165, ARB_07697.
7. L-Serine + Glyoxylate <=> Hydroxypyruvate + Glycine (R00588, EC 2.6.1.45). Catalysed by alanine-glyoxylate transaminase / serine-glyoxylate transaminase / serine-pyruvate transaminase: ARB_08028.
8. Hydroxypyruvate => D-Glycerate. D-Glycerate + NAD+ <=> Hydroxypyruvate + NADH + H+ (R01388, EC 1.1.1.26). Catalysed by glyoxylate reductase: ARB_00393, ARB_02062.
9. D-Glycerate => 3-Phospho-D-glycerate. ATP + D-Glycerate <=> ADP + 3-Phospho-D-glycerate (R01514, EC 2.7.1.31). Catalysed by D-glycerate 3-kinase: ARB_05824.
10. From the product of step 7: Glycine => Ammonia. Glycine + Tetrahydrofolate + NAD+ <=> 5,10-Methylenetetrahydrofolate + Ammonia + CO2 + NADH + H+ (R01221, EC 1.4.1.27). Catalysed by glycine cleavage system P protein (glycine dehydrogenase): ARB_03723; glycine cleavage system T protein (aminomethyltransferase): ARB_02836; glycine cleavage system H protein: ARB_03127.

Further reactions:
  Acetyl-CoA => Acetoacetyl-CoA. 2 Acetyl-CoA <=> CoA + Acetoacetyl-CoA (R00238, EC 2.3.1.9). Catalysed by acetyl-CoA C-acetyltransferase: ARB_01557, ARB_06392.
  Oxalate => Formate. Oxalate <=> Formate + CO2 (R00522, EC 4.1.1.2). Catalysed by oxalate decarboxylase: ARB_04859, ARB_02208.
  Formate <=> CO2. Formate + NAD+ <=> H+ + CO2 + NADH (R00519, EC 1.17.1.9). Catalysed by formate dehydrogenase: ARB_04112.
  Oxalate => Oxalyl-CoA. ATP + Oxalate + CoA <=> AMP + Diphosphate + Oxalyl-CoA (R01558, EC 6.2.1.8). Catalysed by oxalate---CoA ligase: ARB_02684.
  Glycolate <=> Glyoxylate. Glycolate + NAD+ <=> Glyoxylate + NADH + H+ (R00717, EC 1.1.1.26). Catalysed by glyoxylate reductase: ARB_00393, ARB_02062.
  L-Glutamate => L-Glutamine. ATP + L-Glutamate + Ammonia <=> ADP + Orthophosphate + L-Glutamine (R00253, EC 6.3.1.2). Catalysed by glutamine synthetase: ARB_07657, ARB_07766.
  Acetate => Acetyl-CoA. ATP + Acetate + CoA <=> AMP + Diphosphate + Acetyl-CoA (R00235, EC 6.2.1.1). Catalysed by acetyl-CoA synthetase: ARB_02294.
  4-Hydroxy-2-oxoglutarate <=> Pyruvate + Glyoxylate (R00470, EC 4.1.3.16). Catalysed by 4-hydroxy-2-oxoglutarate aldolase: ARB_01658, ARB_05761.
  N-Formylderivatives => Formate. Formamide + H2O <=> Formate + Ammonia (R00524, EC 3.5.1.49). Catalysed by formamidase: ARB_02514.

Modules complete in this genome:
  Glyoxylate cycle (M00012)
